Tricarboxylic acid cycle in Danionella cerebrum

Class: Carbohydrate metabolism. Proteins placed by automatic annotation (unreviewed entries).

Sub-pathway: isocitrate from oxaloacetate
Step 1 of 2: citrate synthase (unknown stereospecificity) (EC 2.3.3.16); citrate (Si)-synthase (EC 2.3.3.1). Genes: DNTS_004996 (A0A553Q9N5)
  oxaloacetate + acetyl-CoA + H2O = citrate + CoA + H(+) [RHEA:16845]
Step 2 of 2: aconitate hydratase (EC 4.2.1.3). Genes: DNTS_034041 (A0A553RJA5)
  citrate = D-threo-isocitrate [RHEA:10336]

Sub-pathway: succinate from succinyl-CoA (ligase route)
Step 1 of 1: succinate--CoA ligase (ADP-forming) (EC 6.2.1.5). Genes: SUCLA2 (DNTS_014298, A0A553NH42)
  succinate + ATP + CoA = succinyl-CoA + ADP + phosphate [RHEA:17661]
Step 1 of 1: succinate--CoA ligase (ADP-forming) (EC 6.2.1.5); succinate--CoA ligase (GDP-forming) (EC 6.2.1.4). Genes: SUCLG1 (DNTS_027921, A0A553PZ07)
  succinate + ATP + CoA = succinyl-CoA + ADP + phosphate [RHEA:17661]
  GTP + succinate + CoA = succinyl-CoA + GDP + phosphate [RHEA:22120]

Sub-pathway: fumarate from succinate (eukaryal route)
Step 1 of 1: succinate dehydrogenase (EC 1.3.5.1). Genes: DNTS_010283 (A0A553MR98)
  a quinone + succinate = fumarate + a quinol [RHEA:40523]
  (S)-malate + a quinone = enol-oxaloacetate + a quinol [RHEA:79831]
  (R)-malate + a quinone = enol-oxaloacetate + a quinol [RHEA:79827]
Step 1 of 1: succinate dehydrogenase (EC 1.3.5.1). Genes: DNTS_032037 (A0A553P9J3)
  (S)-malate + a quinone = enol-oxaloacetate + a quinol [RHEA:79831]
  (R)-malate + a quinone = enol-oxaloacetate + a quinol [RHEA:79827]
  a ubiquinone + succinate = a ubiquinol + fumarate [RHEA:13713]

Sub-pathway: (S)-malate from fumarate
Step 1 of 1: fumarate hydratase (EC 4.2.1.2). Genes: DNTS_027545 (A0A553RQL4)
  (S)-malate = fumarate + H2O [RHEA:12460]

Not placed at a step:
Other members. Genes: DNTS_012019 (A0A553N4M9)
